Thiamine diphosphate biosynthesis in Adlercreutzia hattorii

Class: Cofactor biosynthesis. Proteins placed by automatic annotation (unreviewed entries).

Sub-pathway: 4-amino-2-methyl-5-diphosphomethylpyrimidine from 5-amino-1-(5-phospho-D-ribosyl)imidazole
Step 2 of 3: hydroxymethylpyrimidine kinase (EC 2.7.1.49); phosphooxymethylpyrimidine kinase (EC 2.7.4.7). Genes: thiD (ADCFC_08450, A0A6F8SKX6)
  4-amino-5-hydroxymethyl-2-methylpyrimidine + ATP = 4-amino-2-methyl-5-(phosphooxymethyl)pyrimidine + ADP + H(+) [RHEA:23096]
  4-amino-2-methyl-5-(phosphooxymethyl)pyrimidine + ATP = 4-amino-2-methyl-5-(diphosphooxymethyl)pyrimidine + ADP [RHEA:19893]

Sub-pathway: 4-methyl-5-(2-phosphoethyl)-thiazole from 5-(2-hydroxyethyl)-4-methylthiazole
Step 1 of 1: hydroxyethylthiazole kinase (EC 2.7.1.50). Genes: thiM (ADCFC_18630, A0A6F8SP66)
  5-(2-hydroxyethyl)-4-methylthiazole + ATP = 4-methyl-5-(2-phosphooxyethyl)-thiazole + ADP + H(+) [RHEA:24212]

Sub-pathway: thiamine phosphate from 4-amino-2-methyl-5-diphosphomethylpyrimidine and 4-methyl-5-(2-phosphoethyl)-thiazole
Step 1 of 1: thiamine phosphate synthase (EC 2.5.1.3). Genes: thiE (ADCFC_08430, A0A6F8SJT9)
  2-(2-carboxy-4-methylthiazol-5-yl)ethyl phosphate + 4-amino-2-methyl-5-(diphosphooxymethyl)pyrimidine + 2 H(+) = thiamine phosphate + CO2 + diphosphate [RHEA:47848]
  4-methyl-5-(2-phosphooxyethyl)-thiazole + 4-amino-2-methyl-5-(diphosphooxymethyl)pyrimidine + H(+) = thiamine phosphate + diphosphate [RHEA:22328]
  2-[(2R,5Z)-2-carboxy-4-methylthiazol-5(2H)-ylidene]ethyl phosphate + 4-amino-2-methyl-5-(diphosphooxymethyl)pyrimidine + 2 H(+) = thiamine phosphate + CO2 + diphosphate [RHEA:47844]

Not placed at a step:
Member: tRNA uracil 4-sulfurtransferase (EC 2.8.1.4). Genes: thiI (ADCFC_11260, A0A6F8SJZ5)
  [ThiI sulfur-carrier protein]-S-sulfanyl-L-cysteine + a uridine in tRNA + 2 reduced [2Fe-2S]-[ferredoxin] + ATP + H(+) = [ThiI sulfur-carrier protein]-L-cysteine + a 4-thiouridine in tRNA + 2 oxidized [2Fe-2S]-[ferredoxin] + AMP + diphosphate [RHEA:24176]
  [ThiS sulfur-carrier protein]-C-terminal Gly-Gly-AMP + S-sulfanyl-L-cysteinyl-[cysteine desulfurase] + AH2 = [ThiS sulfur-carrier protein]-C-terminal-Gly-aminoethanethioate + L-cysteinyl-[cysteine desulfurase] + A + AMP + 2 H(+) [RHEA:43340]
Member: phosphomethylpyrimidine synthase (EC 4.1.99.17). Genes: thiC (ADCFC_08420, A0A6F8SKJ7)
  5-amino-1-(5-phospho-beta-D-ribosyl)imidazole + S-adenosyl-L-methionine = 4-amino-2-methyl-5-(phosphooxymethyl)pyrimidine + CO + 5'-deoxyadenosine + formate + L-methionine + 3 H(+) [RHEA:24840]
